Isoleucine, leucine, valine biosynthesis in Eubacterium eligens ATCC 27750

Genome GCF_000146185.1 (Clostridia); 10 of 11 orthologous groups present.

- IlvA, Threonine deaminase (COG1171; EC 4.3.1.19): EUBELI_RS05100 (WP_012739292.1, 405 aa)
  L-threonine = 2-oxobutanoate + NH4(+)
- IlvB, Acetolactate synthase large subunit (COG0028; EC 2.2.1.6): EUBELI_RS03655 (WP_012739007.1, 560 aa)
  2 pyruvate + H(+) = (2S)-2-acetolactate + CO2
- IlvH, Acetolactate synthase small subunit (COG0440; EC 2.2.1.6): EUBELI_RS06655 (WP_012739604.1, 165 aa)
  2 pyruvate + H(+) = (2S)-2-acetolactate + CO2
- IlvC, Ketol-acid reductoisomerase (COG0059; EC 1.1.1.86): EUBELI_RS06650 (WP_012739603.1, 341 aa)
  (1) (2R)-2,3-dihydroxy-3-methylbutanoate + NADP(+) = (2S)-2-acetolactate + NADPH + H(+). (2) (2R,3R)-2,3-dihydroxy-3-methylpentanoate + NADP(+) = (S)-2-ethyl-2-hydroxy-3-oxobutanoate + NADPH + H(+)
- IlvD, Dihydroxyacid dehydratase (COG0129; EC 4.2.1.9): EUBELI_RS03650 (WP_012739006.1, 557 aa), EUBELI_RS11300 (WP_012740480.1, 583 aa)
  (2R)-2,3-dihydroxy-3-methylbutanoate = 3-methyl-2-oxobutanoate + H2O
- LeuA, Isopropylmalate synthase (COG0119; EC 2.3.3.13): EUBELI_RS05930 (WP_012739459.1, 553 aa), EUBELI_RS09195 (WP_012740134.1, 326 aa)
  3-methyl-2-oxobutanoate + acetyl-CoA + H2O = (2S)-2-isopropylmalate + CoA + H(+)
- LeuC, 3-isopropylmalate dehydratase large subunit (COG0065; EC 4.2.1.33): EUBELI_RS06615 (WP_012739596.1, 413 aa), EUBELI_RS06625 (WP_041688659.1, 413 aa)
  (2R,3S)-3-isopropylmalate = (2S)-2-isopropylmalate
- LeuD, 3-isopropylmalate dehydratase small subunit (COG0066; EC 4.2.1.33): EUBELI_RS06620 (WP_012739597.1, 164 aa)
  (2R,3S)-3-isopropylmalate = (2S)-2-isopropylmalate
- IlvE, Branched-chain amino acid aminotransferase (COG0115; EC 2.6.1.42): EUBELI_RS09190 (WP_012740133.1, 341 aa)
  L-leucine + 2-oxoglutarate = 4-methyl-2-oxopentanoate + L-glutamate
- AspB, Alanine aminotransferase (COG0436; EC 2.6.1.2): EUBELI_RS03025 (WP_012738877.1, 395 aa), EUBELI_RS03215 (WP_012738921.1, 404 aa), EUBELI_RS06075 (WP_041688135.1, 382 aa), EUBELI_RS08935 (WP_012740079.1, 386 aa), EUBELI_RS13110 (WP_012740868.1, 394 aa)
  L-alanine + 2-oxoglutarate = pyruvate + L-glutamate
Not found in this genome: TyrB (COG1448)
